Organism: Sodalis glossinidius str. 'morsitans'. Proteins placed by automatic annotation (unreviewed entries).

Sub-pathway: phenylpyruvate from prephenate
Step 1 of 1: prephenate dehydratase (EC 4.2.1.51); chorismate mutase (EC 5.4.99.5). Genes: SG0580 (Q2NVH0)
  prephenate + H(+) = 3-phenylpyruvate + CO2 + H2O [RHEA:21648]
  chorismate = prephenate [RHEA:13897]

Pathway: L-phenylalanine biosynthesis (amino-acid biosynthesis) in Sodalis glossinidius str. 'morsitans'.
